Pentose and glucuronate interconversion in Planococcus versutus

Class: Carbohydrate metabolism. Proteins placed by automatic annotation (unreviewed entries).

Member: mannonate dehydratase (EC 4.2.1.8). Genes: uxuA (I858_006340, A0A1B1S0C7)
  D-mannonate = 2-dehydro-3-deoxy-D-gluconate + H2O [RHEA:20097]
